A KEGG organism pathway
Organism: Penaeus monodon (black tiger shrimp) (Eukaryotes > Animals > other Arthropods > Crustaceans)
The steps and any description are KEGG's general ones. This genome's genes are matched to them by orthology.

Reactions
* Sulfate <=> Adenylyl sulfate. ATP + Sulfate <=> Diphosphate + Adenylyl sulfate (R00529, EC 2.7.7.4). Catalysed by 3'-phosphoadenosine 5'-phosphosulfate synthase: Papss (119578839).
* Adenylyl sulfate => 3'-Phosphoadenylyl sulfate. ATP + Adenylyl sulfate <=> ADP + 3'-Phosphoadenylyl sulfate (R00509, EC 2.7.1.25). Catalysed by 3'-phosphoadenosine 5'-phosphosulfate synthase: Papss.
* 3'-Phosphoadenylyl sulfate => Adenylyl sulfate. 3'-Phosphoadenylyl sulfate + H2O <=> Adenylyl sulfate + Orthophosphate (R00508, EC 3.1.3.7). Catalysed by 3'(2'), 5'-bisphosphate nucleotidase: 119574649; Golgi-resident PAP phosphatase: 119594861.
* Hydrogen sulfide => S-Sulfanylglutathione. Hydrogen sulfide + Glutathione + Quinone <=> S-Sulfanylglutathione + Hydroquinone (R11929, EC 1.8.5.8). Catalysed by eukaryotic sulfide quinone oxidoreductase: Sqor (119592992).
* S-Sulfanylglutathione => Sulfite. S-Sulfanylglutathione + Oxygen + H2O <=> Glutathione + Sulfite (R08678, EC 1.13.11.18). Catalysed by sulfur dioxygenase: 119597324.
* Methanethiol => Hydrogen sulfide. Methanethiol + Oxygen + H2O <=> Hydrogen sulfide + Formaldehyde + Hydrogen peroxide (R01851, EC 1.8.3.4). Catalysed by methanethiol oxidase: 119590853.

Other genes on the map
* sprt (119579451): LOW QUALITY PROTEIN: uncharacterized protein LOC119579451

Name of this pathway: Sulfur metabolism - Penaeus monodon (black tiger shrimp)
KEGG pathway pmoo00920
Class: Metabolism > Energy metabolism

Sulfur is an essential element for life and the metabolism of organic sulfur compounds plays an important role in the global sulfur cycle. Sulfur occurs in various oxidation states ranging from +6 in sulfate to -2 in sulfide (H2S). Sulfate reduction can occur in both an energy consuming assimilatory pathway and an energy producing dissimilatory pathway. The assimilatory pathway, which is found in a wide range of organisms, produces reduced sulfur compounds for the biosynthesis of S-containing amino acids and does not lead to direct excretion of sulfide. In the dissimilatory pathway, which is restricted to obligatory anaerobic bacterial and archaeal lineages, sulfate (or sulfur) is the terminal electron acceptor of the respiratory chain producing large quantities of inorganic sulfide. Both pathways start from the activation of sulfate by reaction with ATP to form adenylyl sulfate (APS). In the assimilatory pathway APS is converted to 3'-phosphoadenylyl sulfate (PAPS) and then reduced to sulfite, and sulfite is further reduced to sulfide by the assimilatory sulfite reductase. In the dissimilatory pathway APS is directly reduced to sulfite, and sulfite is further reduced to sulfide by the dissimilatory sulfite reductase. The capacity for oxidation of sulfur is quite widespread among bacteria and archaea, comprising phototrophs and chemolithoautotrophs. The SOX (sulfur-oxidation) system is a well-known sulfur oxidation pathway and is found in both photosynthetic and non-photosynthetic sulfur-oxidizing bacteria. Green sulfur bacteria and purple sulfur bacteria carry out anoxygenic photosynthesis with reduced sulfur compounds such as sulfide and elemental sulfur, as well as thiosulfate (in some species with the SOX system), as the electron donor for photoautotrophic growth. In some chemolithoautotrophic sulfur oxidizers (such as Thiobacillus denitrificans), it has been suggested that dissimilatory sulfur reduction enzymes operate in the reverse direction, forming a sulfur oxidation pathway from sulfite to APS and then to sulfate.
